Fatty acid biosynthesis in Ahniella affigens

Class: Lipid metabolism. Proteins placed by automatic annotation (unreviewed entries).

Member: enoyl-[acyl-carrier-protein] reductase (NADH) (EC 1.3.1.9). Genes: C7S18_04225 (A0A2P1PNM8)
  a 2,3-saturated acyl-[ACP] + NAD(+) = a (2E)-enoyl-[ACP] + NADH + H(+) [RHEA:10240]
Member: beta-ketoacyl-[acyl-carrier-protein] synthase III (EC 2.3.1.180). Genes: fabH (C7S18_05865, A0A2P1PPJ9)
  malonyl-[ACP] + acetyl-CoA + H(+) = 3-oxobutanoyl-[ACP] + CO2 + CoA [RHEA:12080]
Member: 3-oxoacyl-[acyl-carrier-protein] reductase (EC 1.1.1.100). Genes: fabG (C7S18_05875, A0A2P1PPJ0)
  a (3R)-hydroxyacyl-[ACP] + NADP(+) = a 3-oxoacyl-[ACP] + NADPH + H(+) [RHEA:17397]
Member: beta-ketoacyl-[acyl-carrier-protein] synthase I (EC 2.3.1.41); beta-ketoacyl-[acyl-carrier-protein] synthase II (EC 2.3.1.179). Genes: fabF (C7S18_05365, A0A2P1PPA7)
  a fatty acyl-[ACP] + malonyl-[ACP] + H(+) = a 3-oxoacyl-[ACP] + holo-[ACP] + CO2 [RHEA:22836]
  (9Z)-hexadecenoyl-[ACP] + malonyl-[ACP] + H(+) = 3-oxo-(11Z)-octadecenoyl-[ACP] + holo-[ACP] + CO2 [RHEA:55040]
Member: (phenol)carboxyphthiodiolenone synthase (EC 2.3.1.292). Genes: C7S18_07995 (A0A2P1PQK9)
  19-(4-hydroxyphenyl)nonadecanoyl-[(phenol)carboxyphthiodiolenone synthase] + 2 (S)-methylmalonyl-CoA + 3 malonyl-CoA + 5 NADPH + 10 H(+) = C37-(phenol)carboxyphthiodiolenone-[(phenol)carboxyphthiodiolenone synthase] + 5 CO2 + 5 NADP(+) + 5 CoA + 2 H2O [RHEA:57760]
  17-(4-hydroxyphenyl)heptadecanoyl-[(phenol)carboxyphthiodiolenone synthase] + 2 (S)-methylmalonyl-CoA + 3 malonyl-CoA + 5 NADPH + 10 H(+) = C35-(phenol)carboxyphthiodiolenone-[(phenol)carboxyphthiodiolenone synthase] + 5 CO2 + 5 NADP(+) + 5 CoA + 2 H2O [RHEA:57756]
  docosanoyl-[(phenol)carboxyphthiodiolenone synthase] + 2 (S)-methylmalonyl-CoA + 3 malonyl-CoA + 5 NADPH + 10 H(+) = C34-carboxyphthiodiolenone-[(phenol)carboxyphthiodiolenone synthase] + 5 CO2 + 5 NADP(+) + 5 CoA + 2 H2O [RHEA:57752]
  icosanoyl-[(phenol)carboxyphthiodiolenone synthase] + 2 (S)-methylmalonyl-CoA + 3 malonyl-CoA + 5 NADPH + 10 H(+) = C32-carboxyphthiodiolenone-[(phenol)carboxyphthiodiolenone synthase] + 5 CO2 + 5 NADP(+) + 5 CoA + 2 H2O [RHEA:57748]
Other members. Genes: acpP (C7S18_05360, A0A2P1PPA8), C7S18_07985 (A0A2P1PQM5), C7S18_08005 (A0A2P1PQM6), C7S18_08100 (A0A2P1PQM9), C7S18_11220 (A0A2P1PSC8), C7S18_11210 (A0A2P1PSD2), C7S18_15295 (A0A2P1PUF2), C7S18_17880 (A0A2P1PZ90)
